FAD biosynthesis in Gemella bergeri ATCC 700627

Class: Cofactor biosynthesis. Proteins placed by automatic annotation (unreviewed entries).

Sub-pathway: FAD from FMN
Step 1 of 1: FAD synthase (EC 2.7.7.2); riboflavin kinase (EC 2.7.1.26). Genes: HMPREF1983_01529 (U2RZU3)
  FMN + ATP + H(+) = FAD + diphosphate [RHEA:17237]
  riboflavin + ATP = FMN + ADP + H(+) [RHEA:14357]
